Riboflavin biosynthesis in Pukyongia salina

Class: Cofactor biosynthesis. Proteins placed by automatic annotation (unreviewed entries).

Sub-pathway: 2-hydroxy-3-oxobutyl phosphate from D-ribulose 5-phosphate
Step 1 of 1: 3,4-dihydroxy-2-butanone-4-phosphate synthase (EC 4.1.99.12). Genes: ribB (C5O00_11090, A0A2S0HYI2)
  D-ribulose 5-phosphate = (2S)-2-hydroxy-3-oxobutyl phosphate + formate + H(+) [RHEA:18457]

Sub-pathway: 5-amino-6-(D-ribitylamino)uracil from GTP
Step 2 of 4: diaminohydroxyphosphoribosylaminopyrimidine deaminase (EC 3.5.4.26); 5-amino-6-(5-phosphoribosylamino)uracil reductase (EC 1.1.1.193). Genes: ribD (C5O00_10360, A0A2S0HY47)
  2,5-diamino-6-hydroxy-4-(5-phosphoribosylamino)-pyrimidine + H2O + H(+) = 5-amino-6-(5-phospho-D-ribosylamino)uracil + NH4(+) [RHEA:21868]
  5-amino-6-(5-phospho-D-ribitylamino)uracil + NADP(+) = 5-amino-6-(5-phospho-D-ribosylamino)uracil + NADPH + H(+) [RHEA:17845]

Sub-pathway: riboflavin from 2-hydroxy-3-oxobutyl phosphate and 5-amino-6-(D-ribitylamino)uracil
Step 1 of 2: 6,7-dimethyl-8-ribityllumazine synthase (EC 2.5.1.78). Genes: ribH (C5O00_00670, A0A2S0HT41)
  (2S)-2-hydroxy-3-oxobutyl phosphate + 5-amino-6-(D-ribitylamino)uracil = 6,7-dimethyl-8-(1-D-ribityl)lumazine + phosphate + 2 H2O + H(+) [RHEA:26152]
